Organism: Vaccinium macrocarpon
Source: MapMan bin assignment (PLAZA 5.0)

Genes assigned to this bin (1):
- vmacro05805

MapMan bin: Amino acid metabolism > biosynthesis > aspartate family > aspartate-derived amino acids > lysine > hydroxy-tetrahydrodihydrodipicolinate reductase
Identifier: 4.1.2.2.3.2
Parent bin: Amino acid metabolism > biosynthesis > aspartate family > aspartate-derived amino acids > lysine
